Glycolysis/gluconeogenesis in Clostridium tyrobutyricum UC7086
Subsystem of AGORA2 Clostridium tyrobutyricum UC7086, a genome-scale metabolic model of Clostridium tyrobutyricum UC7086, version 2.01. It holds 23 reactions and 37 genes.

reaction | equation | compartment | EC | gene rule | PMID
alcohol dehydrogenase (ethanol) | Ethanol + NAD+ <-> Acetaldehyde + H+ + NADH | cytosol | 1.1.1.1, 1.1.1.71 | (B380_RS0103175 or B380_RS0105165 or WP_026093904.1) or (B380_RS0103175 or WP_026093904.1 or B380_RS0105165) | -
Enolase | D-Glycerate 2-phosphate <-> H2O + Phosphoenolpyruvate | cytosol | 4.2.1.11 | 1212547.3.2777_3.peg | -
Pyruvate Kinase | ADP + H+ + Phosphoenolpyruvate -> ATP + Pyruvate | cytosol | 2.7.1.40 | 1212547.3.2919_36.peg | -
L-Lactate Dehydrogenase | L-lactate + NAD+ <-> H+ + NADH + Pyruvate | cytosol | 1.1.1.27 | (B380_RS0100270 or B380_RS0102810 or CTK_RS05715 [WP_017750958.1] or WP_017750455.1) or (WP_017750455.1 or B380_RS0100270 or CTK_RS05715 [WP_017750958.1] or B380_RS0102810) | -
Pyruvate,phosphate dikinase. | ATP + phosphate + Pyruvate -> AMP + H+ + Phosphoenolpyruvate + Diphosphate | cytosol | 2.7.9.1 | WP_017751291.1 or B380_RS0104535 | -
fructose-1-phosphate kinase | ATP + D-Fructose 1-phosphate -> ADP + D-Fructose 1,6-bisphosphate + H+ | cytosol | 2.7.1.56 | (pfkB [WP_017751624.1] or B380_RS0106245) and unknown gene | -
Fructose-Bisphosphate Aldolase | D-Fructose 1,6-bisphosphate <-> Dihydroxyacetone phosphate + Glyceraldehyde 3-phosphate | cytosol | 4.1.2.13 | 1212547.3.2737_5.peg | -
Triose-Phosphate Isomerase | Dihydroxyacetone phosphate <-> Glyceraldehyde 3-phosphate | cytosol | 5.3.1.1 | 1212547.3.2073_45.peg or 1212547.3.2775_45.peg | -
Glyceraldehyde-3-Phosphate Dehydrogenase | Glyceraldehyde 3-phosphate + NAD+ + phosphate <-> 3-Phospho-D-glyceroyl phosphate + H+ + NADH | cytosol | 1.2.1.12, 1.2.1.59 | 1212547.3.2773_11.peg | -
Diphosphoglyceromutase | 3-Phospho-D-glyceroyl phosphate <-> 2,3-bisphosphonato-D-glycerate(5-) + H+ | cytosol | 5.4.2.4 | B380_RS0102955 | -
Phosphoglycerate Kinase | 3-Phospho-D-glycerate + ATP <-> 3-Phospho-D-glyceroyl phosphate + ADP | cytosol | 2.7.2.3 | 1212547.3.2774_30.peg | -
Fructose-Bisphosphatase | D-Fructose 1,6-bisphosphate + H2O -> D-Fructose 6-phosphate + phosphate | cytosol | 3.1.3.11 | 1212547.3.544_9.peg | -
beta-D-Glucose 6-phosphate ketol-isomerase | beta-D-glucose 6-phosphate <-> D-Fructose 6-phosphate | cytosol | 5.3.1.9 | CTK_RS12710 [WP_017751938.1] or B380_RS0107915 | -
Phosphofructokinase | ATP + D-Fructose 6-phosphate -> ADP + D-Fructose 1,6-bisphosphate + H+ | cytosol | 2.7.1.11 | 1212547.3.1476_22.peg or 1212547.3.2918_22.peg | -
Glucose-6-Phosphate Isomerase | D-Glucose 6-phosphate <-> D-Fructose 6-phosphate | cytosol | 5.3.1.9 | 1212547.3.1556_27.peg | -
fructose-1-phosphatase | D-Fructose 1-phosphate + H2O -> D-Fructose + phosphate | cytosol | - | CTK_RS14485 [WP_017753176.1] | -
glucose-1-phosphate adenylyltransferase | ATP + D-Glucose 1-phosphate + H+ -> ADP alpha-D-glucoside(2-) + Diphosphate | cytosol | 2.7.7.27 | B380_RS0105370 and (WP_017751452.1 or B380_RS0105365) | -
pyruvate dehydrogenase (dihydrolipoamide) reversible | S-Acetyldihydrolipoamide + CoA <-> Acetyl-CoA + dihydrolipoamide | cytosol | 2.3.1.12 | B380_RS0103475 | -
pyruvate dehydrogenase (dihydrolipoamide dehydrogenase) | dihydrolipoamide + NAD+ -> H+ + lipoamide + NADH | cytosol | 1.8.1.4 | B380_RS0103480 | -
Phosphofructokinase | ATP + D-Tagatose 6-phosphate -> ADP + H+ + D-Tagatose 1,6-biphosphate | cytosol | 2.7.1.11 | (unknown gene and (pfkB [WP_017751624.1] or B380_RS0106245)) or (B380_RS0107495 or WP_017751866.1 or B380_RS0115020 or pfkA [WP_017753292.1]) or ispE [WP_017751748.1] | -
Phosphoglycerate Mutase | D-Glycerate 2-phosphate <-> 3-Phospho-D-glycerate | cytosol | 5.4.2.1, 5.4.2.11, 5.4.2.12 | - | -
Phosphoglucomutase | D-Glucose 1-phosphate <-> D-Glucose 6-phosphate | cytosol | 5.4.2.2, 5.4.2.5, 5.4.2.8 | CTK_RS04180 [WP_017752866.1] | -
alpha-D-Glucose 6-phosphate ketol-isomerase | D-Glucose 6-phosphate <-> beta-D-glucose 6-phosphate | cytosol | 5.3.1.9 | B380_RS0107915 or CTK_RS12710 [WP_017751938.1] | -